Organism: Niveispirillum cyanobacteriorum. Proteins placed by automatic annotation (unreviewed entries).

Member: 3-hydroxyacyl-CoA dehydrogenase (EC 1.1.1.35). Genes: C0V82_04980 (A0A2K9N986), C0V82_15005 (A0A2K9NH52)
  a (3S)-3-hydroxyacyl-CoA + NAD(+) = a 3-oxoacyl-CoA + NADH + H(+) [RHEA:22432]
Other members. Genes: C0V82_26515 (A0A2K9NLK8)

Pathway: fatty acid beta-oxidation (lipid metabolism) in Niveispirillum cyanobacteriorum.
